Organism: Flavihumibacter solisilvae. Proteins placed by automatic annotation (unreviewed entries).

Sub-pathway: phenylpyruvate from prephenate
Step 1 of 1: prephenate dehydratase (EC 4.2.1.51). Genes: OI18_14260 (A0A0C1L2J4)
  prephenate + H(+) = 3-phenylpyruvate + CO2 + H2O [RHEA:21648]

Pathway: L-phenylalanine biosynthesis (amino-acid biosynthesis) in Flavihumibacter solisilvae.
